Heme biosynthesis in Kosakonia sacchari SP1

Genome GCF_000300455.3 (Gammaproteobacteria); 13 of 14 orthologous groups present.

- GlnS, Glutamyl-tRNA synthetase (COG0008; EC 6.1.1.17): C813_RS29735 (WP_017458905.1, 471 aa), C813_RS39215 (WP_017455914.1, 555 aa), C813_RS41865 (WP_025263726.1, 298 aa)
  tRNA(Glu) + L-glutamate + ATP = L-glutamyl-tRNA(Glu) + AMP + diphosphate
- HemA, Glutamyl-tRNA reductase (COG0373; EC 1.2.1.70): C813_RS33365 (WP_025263590.1, 418 aa)
  (S)-4-amino-5-oxopentanoate + tRNA(Glu) + NADP(+) = L-glutamyl-tRNA(Glu) + NADPH + H(+)
- HemL, Glutamate-1-semialdehyde aminotransferase (COG0001; EC 5.4.3.8): C813_RS41810 (WP_017457982.1, 426 aa)
  (S)-4-amino-5-oxopentanoate = 5-aminolevulinate
- HemB, Delta-aminolevulinic acid dehydratase (porphobilinogen synthase) (COG0113; EC 4.2.1.24): C813_RS41070 (WP_017458810.1, 323 aa)
  2 5-aminolevulinate = porphobilinogen + 2 H2O + H(+)
- HemC, Porphobilinogen deaminase (COG0181; EC 2.5.1.61): C813_RS45145 (WP_017459728.1, 313 aa)
  4 porphobilinogen + H2O = hydroxymethylbilane + 4 NH4(+)
- HemD, Uroporphyrinogen-III synthase (COG1587; EC 4.2.1.75): C813_RS45150 (WP_017459727.1, 246 aa)
  hydroxymethylbilane = uroporphyrinogen III + H2O
- HemE, Uroporphyrinogen-III decarboxylase (COG0407; EC 4.1.1.37): C813_RS44750 (WP_017460013.1, 354 aa)
  uroporphyrinogen III + 4 H(+) = coproporphyrinogen III + 4 CO2
- HemF, Coproporphyrinogen III oxidase, oxygen-dependent (COG0408; EC 1.3.3.3): C813_RS29595 (WP_017458927.1, 300 aa)
  coproporphyrinogen III + O2 + 2 H(+) = protoporphyrinogen IX + 2 CO2 + 2 H2O
- HemN, Coproporphyrinogen III oxidase, SAM-dependent (COG0635; EC 1.3.98.3): C813_RS26715 (WP_017457571.1, 378 aa), C813_RS34650 (WP_017456815.1, 479 aa), C813_RS45835 (WP_017460098.1, 457 aa)
  coproporphyrinogen III + 2 S-adenosyl-L-methionine = protoporphyrinogen IX + 2 5'-deoxyadenosine + 2 L-methionine + 2 CO2
- FldA, Protoporphyrinogen IX dehydrogenase (menaquionone) (COG0716; EC 1.3.5.3): C813_RS26945 (WP_017457618.1, 173 aa), C813_RS35025 (WP_017456737.1, 176 aa), C813_RS39195 (WP_017455917.1, 176 aa), C813_RS41435 (WP_020456654.1, 149 aa), C813_RS45970 (WP_017458039.1, 149 aa)
  protoporphyrinogen IX + 3 a quinone = protoporphyrin IX + 3 a quinol
- HemJ, Protoporphyrinogen oxidase HemJ (COG1981; EC 1.3.99.-): C813_RS35665 (WP_017456615.1, 141 aa)
- HemH, Protoheme ferro-lyase (ferrochelatase) (COG0276; EC 4.99.1.1): C813_RS40385 (WP_017460005.1, 320 aa)
- CysG2, Siroheme synthase (precorrin-2 oxidase/ferrochelatase domain) (COG1648; EC 1.3.1.76): C813_RS24705 (WP_017459859.1, 454 aa), C813_RS27400 (WP_017457707.1, 471 aa)
  precorrin-2 + NAD(+) = sirohydrochlorin + NADH + 2 H(+)
Not found in this genome: HemY (COG1232)
